Organism: Fraxinus excelsior (European ash)

Inferred computationally, by protein orthology, from the curated rice pathway; names of forms and residue numbers follow that pathway's proteins.

Steps, following the curated links (steps without a link are placed after those that make their inputs):

1. NADPH + L-Lys + alpha-ketoglutarate-----> SACN + H2O + NADP+
Inputs: 2OG [mitochondrial matrix] + L-Lys [mitochondrial matrix] + NADPH [mitochondrial matrix]
Outputs: H2O + NADP+ [mitochondrial matrix] + SACN [mitochondrial matrix]
Catalysed by: FRAEX38873_v2_000098480 [mitochondrion], saccharopine dehydrogenase (NADP+, L-lysine-forming) activity (EC 1.5.1.8)
Where:
  2OG = 2-oxoglutarate(2-)
  L-Lys = L-lysinium(1+)
  SACN = L-saccharopinate(1-)

2. Saccharopine ---> 2-aminoadipate-6-semialdehyde
Inputs: H2O + SACN [plastid] + NAD+ [plastid stroma]
Outputs: 2-aminoadipate-6-semialdehyde [plastid] + L-Glu [plastid stroma] + NADH [plastid stroma]
Catalysed by: FRAEX38873_v2_000071030 [plastid], saccharopine dehydrogenase (NAD+, L-glutamate-forming) activity (EC 1.5.1.9)
Where:
  2-aminoadipate-6-semialdehyde = allysine
  L-Glu = L-glutamate(1-)

3. 2-aminoadipate-6-semialdehyde + NAD + H2O ---> alpha-aminoadipate + NADH
Inputs: H2O + 2-aminoadipate-6-semialdehyde [mitochondrial matrix] + NAD+ [mitochondrial matrix]
Outputs: alpha-aminoadipate [mitochondrial matrix] + NADH [mitochondrial matrix]
Catalysed by: FRAEX38873_v2_000233260 [mitochondrial matrix], L-aminoadipate-semialdehyde dehydrogenase [NAD(P)+] activity (EC 1.2.1.31)
Where:
  alpha-aminoadipate = 2-aminoadipic acid

4. 2-ketoadipate + lipoamide ---> S-glutaryldihydroliopamide + CO2
Inputs: 2-OA + LIPAM
Outputs: S-glutaryldihydrolipoamide + CO2
Compartment: mitochondrial matrix
Catalysed by: Homologues of 2-oxoglutarate dehydrogenase E1 component, oxoglutarate dehydrogenase (succinyl-transferring) activity (EC 1.2.4.2)
Where:
  2-OA = 2-oxoadipate(2-)
  LIPAM = lipoamide
  S-glutaryldihydrolipoamide = S(8)-glutaryldihydrolipoamide
  Homologues of 2-oxoglutarate dehydrogenase E1 component = any of FRAEX38873_v2_000325640, FRAEX38873_v2_000155600
Followed by: step 5

5. S-glutaryldihydrolipoamide + succinyl-CoA ----> Glutaryl-CoA + S-succinyldihydrolipoamide
Inputs: S-glutaryldihydrolipoamide + SUCC-CoA
Outputs: S-succinyldihydrolipoamide + GL-CoA
Compartment: mitochondrial matrix
Catalysed by: Homologues of 2-oxoglutarate dehydrogenase E2 component, dihydrolipoyllysine-residue succinyltransferase activity (EC 2.3.1.61)
Where:
  SUCC-CoA = succinyl-CoA(5-)
  S-succinyldihydrolipoamide = S(8)-succinyldihydrolipoamide
  GL-CoA = glutaryl-CoA(5-)
  Homologues of 2-oxoglutarate dehydrogenase E2 component = any of FRAEX38873_v2_000038290, FRAEX38873_v2_000380580, FRAEX38873_v2_000090350

Genes (8): FRAEX38873_v2_000038290, FRAEX38873_v2_000071030, FRAEX38873_v2_000090350, FRAEX38873_v2_000098480, FRAEX38873_v2_000155600, FRAEX38873_v2_000233260, FRAEX38873_v2_000325640, FRAEX38873_v2_000380580

Name of the pathway: Lysine degradation II
Plant Reactome R-FEX-1119365

Part of: Amino acid catabolism